Cellular tumor antigen p53 (Tp53, UniProt Q9QUP3)

Organism: Mus musculus

Regulation:
Cellular tumor antigen p53 activates (+) Protein BTG2

Function:
Acts as a tumor suppressor in many tumor types; induces growth arrest or apoptosis depending on the physiological circumstances and cell type. Involved in cell cycle regulation as a trans-activator that acts to negatively regulate cell division by controlling a set of genes required for this process. One of the activated genes is an inhibitor of cyclin-dependent kinases. Apoptosis induction seems to be mediated either by stimulation of BAX and FAS antigen expression, or by repression of Bcl-2 expression. In cooperation with mitochondrial PPIF is involved in activating oxidative stress-induced necrosis; the function is largely independent of transcription. Prevents CDK7 kinase activity when associated to CAK complex in response to DNA damage, thus stopping cell cycle progression (By similarity). Induces the transcription of long intergenic non-coding RNA p21 (lincRNA-p21) and lincRNA-Mkln1. LincRNA-p21 participates in TP53-dependent transcriptional repression leading to apoptosis, but seems to have to effect on cell-cycle regulation. Regulates the circadian clock by repressing CLOCK-ARNTL/BMAL1-mediated transcriptional activation of PER2 (PubMed:24051492).